Organism: Rubidibacter lacunae KORDI 51-2. Proteins placed by automatic annotation (unreviewed entries).

Member: fructose-bisphosphatase (EC 3.1.3.11); sedoheptulose-bisphosphatase (EC 3.1.3.37). Genes: KR51_00037670 (U5DGV3)
  beta-D-fructose 1,6-bisphosphate + H2O = beta-D-fructose 6-phosphate + phosphate [RHEA:11064]
  D-sedoheptulose 1,7-bisphosphate + H2O = D-sedoheptulose 7-phosphate + phosphate [RHEA:17461]

Pathway: Calvin cycle (carbohydrate biosynthesis) in Rubidibacter lacunae KORDI 51-2.
